Pentose phosphate pathway in Leptospira idonii

Class: Carbohydrate degradation. Proteins placed by automatic annotation (unreviewed entries).

Sub-pathway: D-glyceraldehyde 3-phosphate and beta-D-fructose 6-phosphate from D-ribose 5-phosphate and D-xylulose 5-phosphate (non-oxidative stage)
Step 2 of 3: transaldolase (EC 2.2.1.2). Genes: fsa (EHS15_15695, A0A4R9LXM0)
  D-sedoheptulose 7-phosphate + D-glyceraldehyde 3-phosphate = D-erythrose 4-phosphate + beta-D-fructose 6-phosphate [RHEA:17053]

Sub-pathway: D-ribulose 5-phosphate from D-glucose 6-phosphate (oxidative stage)
Step 2 of 3: 6-phosphogluconolactonase (EC 3.1.1.31). Genes: pgl (EHS15_12725, A0A4R9LY50)
  6-phospho-D-glucono-1,5-lactone + H2O = 6-phospho-D-gluconate + H(+) [RHEA:12556]
